putrescine biosynthesis III

Organism: Zea mays CML322
Source: MaizeGDB_E2P2_CML322 E2P2 pathway table (computationally predicted pathway/genome database)

Steps:
1. H2O + L-arginine => urea + L-ornithine (EC 3.5.3.1; ARGINASE-RXN)
   enzyme: arginase, encoded by Zm00025ab435590
2. L-ornithine + H+ => putrescine + CO2 (EC 4.1.1.17; ORNDECARBOX-RXN)
   enzyme: ornithine decarboxylase, encoded by Zm00025ab117440, Zm00025ab331990, Zm00025ab343980

Genes (4): Zm00025ab435590, Zm00025ab117440, Zm00025ab331990, Zm00025ab343980

Identifier: PWY-46
Synonyms: ODC pathway
Pathway class: Putrescine Biosynthesis
Part of: superpathway of polyamine biosynthesis II
Linked pathways: putrescine -> spermidine biosynthesis I
Evidence in the reference record: experimental

Summary (from the reference record of this pathway):
General Backround The polyamines (the most common of which are putrescine, spermidine, and spermine) are a group of positively charged organic polycations that are involved in many biological processes, including binding to nucleic acids, stabilizing membranes, and stimulating several enzymes [PMID 3157043, 4873311, 1409623, 2185470]. While it is clear that polyamines are essential for normal cell growth, we still do not fully understand their specific molecular functions in vivo [PMID 3157043]. putrescine and spermidine are found in all life forms, and spermine is found mostly in eukaryotes. putrescine can be formed either directly from L-ornithine by ornithine decarboxylase (ODC) (see putrescine biosynthesis III) or indirectly from L-arginine by arginine decarboxylase (ADC) (see putrescine biosynthesis I and putrescine biosynthesis II). While the ODC pathway was considered the only mammalian pathway for polyamine biosynthesis, recently the presence of the ADC pathway in mammals has been demonstrated [PMID 11804860, 14738999]. In higher plants the presence of both pathways has been known for some time [PMID 11537482]. In bacteria, both pathways are common, and are often found side by side in the same organism [PMID 3157043]. About This Pathway In the ODC pathway putrescine is generated in a single reaction from L-ornithine by the enzyme ornithine decarboxylase. L-ornithine can be decarboxylated into putrescine for two purposes - either anabolically, for the generation of putrescine as a polyamine on its own, or as a precursor of spermidine, or catabolically, as a carbon and nitrogen source. Catabolic L-ornithine degradation is illustrated in the pathway superpathway of ornithine degradation. Enteric bacteria possess two forms of ornithine decarboxylase, a biosynthetic (or constitutive) form (for example, ornithine decarboxylase, biosynthetic), apparently present in all strains of Escherichia coli, and a biodegradative (or inducible) form (for example, ornithine decarboxylase, degradative), which is present in only some strains of Escherichia coli [PMID 3157043, 1939141]. Other organisms, such as Pseudomonas aeruginosa appear to have only a single ornithine decarboxylase, which is regulated in a complex manner to ensure proper expression for both polyamine biosynthesis and catabolism. Biosynthetic ornithine decarboxylase is inhibited by both putrescine and spermidine, and is activated by GTP and other nucleotides [PMID 4370496]. A synthetic compound, difluoromethylornithine, is a very potent mechanism-based (suicide) irreversible inhibitor of most ornithine decarboxylases, which has attracted much attention [PMID 6421528]. Interestingly, the Escherichia coli K-12 enzyme is completely immune to this inhibitor [PMID 6800359]. The formation of putrescine by the catalytic action of ornithine decarboxylase in Saccharomyces cerevisiae has been determined utilizing null mutants of the encoding gene (Δspe1) which are unable to grow but can be rescued by addition of polyamines to the growth medium [PMID 7929015, 7492339]. The regulation of the ornithine decarboxylase activity in yeast has been proposed to occur via an antizyme-like mechanism which controls the degradation of the enzyme [PMID 11535806].
